Aromatic amino acid biosynthesis in Lawsonia intracellularis N343

Genome GCF_000331715.1 (Thermodesulfobacteriota); 7 of 23 orthologous groups present.

- AroK, Shikimate kinase (COG0703; EC 2.7.1.71): LAW_RS03610 (WP_011526742.1, 179 aa)
  shikimate + ATP = 3-phosphoshikimate + ADP + H(+)
- AroA, 5-enolpyruvylshikimate-3-phosphate synthase (COG0128; EC 2.5.1.19): LAW_RS04255 (WP_011526864.1, 574 aa)
  3-phosphoshikimate + phosphoenolpyruvate = 5-O-(1-carboxyvinyl)-3-phosphoshikimate + phosphate
- TrpD, Anthranilate phosphoribosyltransferase glycosyltransferase domain (COG0547; EC 2.4.2.18): LAW_RS02285 (WP_011526499.1, 328 aa)
  N-(5-phospho-beta-D-ribosyl)anthranilate + diphosphate = 5-phospho-alpha-D-ribose 1-diphosphate + anthranilate
- TrpF, Phosphoribosylanthranilate isomerase (COG0135; EC 5.3.1.24): LAW_RS02275 (WP_015353732.1, 187 aa)
  N-(5-phospho-beta-D-ribosyl)anthranilate = 1-(2-carboxyphenylamino)-1-deoxy-D-ribulose 5-phosphate
- TrpC, Indole-3-glycerol phosphate synthase (COG0134; EC 4.1.1.48): LAW_RS02280 (WP_011526498.1, 240 aa)
  1-(2-carboxyphenylamino)-1-deoxy-D-ribulose 5-phosphate + H(+) = (1S,2R)-1-C-(indol-3-yl)glycerol 3-phosphate + CO2 + H2O
- TrpA, Tryptophan synthase alpha chain (COG0159; EC 4.2.1.20): LAW_RS02265 (WP_011526495.1, 259 aa)
  (1S,2R)-1-C-(indol-3-yl)glycerol 3-phosphate + L-serine = D-glyceraldehyde 3-phosphate + L-tryptophan + H2O
- TrpB, Tryptophan synthase beta chain (COG0133; EC 4.2.1.20): LAW_RS02270 (WP_011526496.1, 389 aa)
  (1S,2R)-1-C-(indol-3-yl)glycerol 3-phosphate + L-serine = D-glyceraldehyde 3-phosphate + L-tryptophan + H2O
Not found in this genome: AroGA (COG2876), AroG1 (COG0722), AroG2 (COG3200), AroB (COG0337), AroD (COG0710), AroQ (COG0757), AroE (COG0169), AroK2 (COG1685), AroC (COG0082), PheA (COG1605), AroH (COG4401), PheA2 (COG0077), TyrA (COG0287), TrpE (COG0147), PabA (COG0512), TrpB2 (COG1350)
